Tetrahydrofolate interconversion in Methylocapsa palsarum

Class: One-carbon metabolism. Proteins placed by automatic annotation (unreviewed entries).

Member: glycine hydroxymethyltransferase (EC 2.1.2.1); D-alanine 2-hydroxymethyltransferase (EC 2.1.2.7). Genes: glyA (SAMN05444581_101368, A0A1I3W5L3)
  (6R)-5,10-methylene-5,6,7,8-tetrahydrofolate + glycine + H2O = (6S)-5,6,7,8-tetrahydrofolate + L-serine [RHEA:15481]
  (6R)-5,10-methylene-5,6,7,8-tetrahydrofolate + D-alanine + H2O = 2-methylserine + (6S)-5,6,7,8-tetrahydrofolate [RHEA:10064]
Member: methylenetetrahydrofolate reductase (NADH) (EC 1.5.1.54); methylenetetrahydrofolate reductase [NAD(P)H] (EC 1.5.1.20). Genes: SAMN05444581_1103 (A0A1I4ADM7)
  (6S)-5-methyl-5,6,7,8-tetrahydrofolate + NAD(+) = (6R)-5,10-methylene-5,6,7,8-tetrahydrofolate + NADH + H(+) [RHEA:19821]
Member: formate--tetrahydrofolate ligase (EC 6.3.4.3). Genes: fhs (SAMN05444581_10174, A0A1I3VSQ1)
  (6S)-5,6,7,8-tetrahydrofolate + formate + ATP = (6R)-10-formyltetrahydrofolate + ADP + phosphate [RHEA:20221]
Member: methenyltetrahydrofolate cyclohydrolase (EC 3.5.4.9); methylenetetrahydrofolate dehydrogenase (NADP(+)) (EC 1.5.1.5). Genes: folD (SAMN05444581_101382, A0A1I3W727)
  (6R)-5,10-methenyltetrahydrofolate + H2O = (6R)-10-formyltetrahydrofolate + H(+) [RHEA:23700]
  (6R)-5,10-methylene-5,6,7,8-tetrahydrofolate + NADP(+) = (6R)-5,10-methenyltetrahydrofolate + NADPH [RHEA:22812]
